Organism: Uncinocarpus reesii 1704. Proteins placed by automatic annotation (unreviewed entries).

Member: 3-demethylubiquinol 3-O-methyltransferase (EC 2.1.1.64); polyprenyldihydroxybenzoate methyltransferase (EC 2.1.1.114). Genes: COQ3 (UREG_00594, C4JDX1)
  a 3-demethylubiquinol + S-adenosyl-L-methionine = a ubiquinol + S-adenosyl-L-homocysteine + H(+) [RHEA:44380]
  a 3-demethylubiquinone + S-adenosyl-L-methionine = a ubiquinone + S-adenosyl-L-homocysteine [RHEA:81215]
  a 3,4-dihydroxy-5-(all-trans-polyprenyl)benzoate + S-adenosyl-L-methionine = a 4-hydroxy-3-methoxy-5-(all-trans-polyprenyl)benzoate + S-adenosyl-L-homocysteine + H(+) [RHEA:44452]
Member: 4-hydroxybenzoate polyprenyltransferase (EC 2.5.1.39). Genes: UREG_05656 (C4JT67)
  an all-trans-polyprenyl diphosphate + 4-hydroxybenzoate = a 4-hydroxy-3-(all-trans-polyprenyl)benzoate + diphosphate [RHEA:44504]
Member: 3-demethoxyubiquinol 3-hydroxylase (EC 1.14.99.60). Genes: COQ7 (UREG_06138, C4JWW5)
  a 5-methoxy-2-methyl-3-(all-trans-polyprenyl)benzene-1,4-diol + AH2 + O2 = a 3-demethylubiquinol + A + H2O [RHEA:50908]
Other members. Genes: UREG_05471 (C4JSN2)

Pathway: ubiquinone biosynthesis (cofactor biosynthesis) in Uncinocarpus reesii 1704.
